Sphingolipid metabolism in Aspergillus pseudotamarii

Class: Lipid metabolism. Proteins placed by automatic annotation (unreviewed entries).

Other members. Genes: BDV38DRAFT_242675 (A0A5N6T057), BDV38DRAFT_204307 (A0A5N6T4Y7), BDV38DRAFT_6261 (A0A5N6TCM8)
